AMP biosynthesis via de novo pathway in Paenibacillus hemerocallicola

Class: Purine metabolism. Proteins placed by automatic annotation (unreviewed entries).

Sub-pathway: AMP from IMP
Step 1 of 2: adenylosuccinate synthase (EC 6.3.4.4). Genes: purA (FE784_32570, A0A5C4SZ16), purA (FE784_04110, A0A5C4TEL8)
  IMP + L-aspartate + GTP = N(6)-(1,2-dicarboxyethyl)-AMP + GDP + phosphate + 2 H(+) [RHEA:15753]
Step 2 of 2: adenylosuccinate lyase (EC 4.3.2.2). Genes: purB (FE784_19730, A0A5C4T656)
  (2S)-2-[5-amino-1-(5-phospho-beta-D-ribosyl)imidazole-4-carboxamido]succinate = 5-amino-1-(5-phospho-beta-D-ribosyl)imidazole-4-carboxamide + fumarate [RHEA:23920]
  N(6)-(1,2-dicarboxyethyl)-AMP = fumarate + AMP [RHEA:16853]
